MapMan bin: Photosynthesis > photophosphorylation > photosystem I > assembly and maintenance > assembly factor (PSA2)
Species: Zea mays
Database: MapMan bin assignment (MapMan store resource 537)
Identifier: 1.1.4.3.7
Parent bin: Photosynthesis > photophosphorylation > photosystem I > assembly and maintenance

Genes assigned to this bin (1):
- PSA2 (Protein PHOTOSYSTEM I ASSEMBLY 2, chloroplastic)
